Galactose metabolism - Desulfosarcina ovata subsp. sediminis
KEGG pathway dov00052
Organism: Desulfosarcina ovata subsp. sediminis (Prokaryotes > Bacteria > Thermodesulfobacteriota > Desulfosarcina)
Derived from the reference map by orthology, which does not show that the pathway is active here.
Class: Metabolism > Carbohydrate metabolism

## Reactions
- UDP-alpha-D-galactose <=> UDP-glucose. UDP-glucose <=> UDP-alpha-D-galactose (R00291, EC 5.1.3.2). Catalysed by UDP-glucose 4-epimerase: DSCO28_00560.
- D-Tagatose 6-phosphate <=> D-Tagatose 1,6-bisphosphate. D-Tagatose 6-phosphate + ATP <=> D-Tagatose 1,6-bisphosphate + ADP (R03236, EC 2.7.1.11). Catalysed by 6-phosphofructokinase 1: pfkA (DSCO28_11780).
- D-Tagatose 6-phosphate <=> D-Tagatose 1,6-bisphosphate. CTP + D-Tagatose 6-phosphate <=> CDP + D-Tagatose 1,6-bisphosphate (R03237, EC 2.7.1.11). Catalysed by 6-phosphofructokinase 1: pfkA.
- D-Tagatose 6-phosphate <=> D-Tagatose 1,6-bisphosphate. UTP + D-Tagatose 6-phosphate <=> UDP + D-Tagatose 1,6-bisphosphate (R03238, EC 2.7.1.11). Catalysed by 6-phosphofructokinase 1: pfkA.
- D-Tagatose 6-phosphate <=> D-Tagatose 1,6-bisphosphate. ITP + D-Tagatose 6-phosphate <=> IDP + D-Tagatose 1,6-bisphosphate (R03239, EC 2.7.1.11). Catalysed by 6-phosphofructokinase 1: pfkA.
- D-Glucose 1-phosphate <=> UDP-glucose. UTP + D-Glucose 1-phosphate <=> Diphosphate + UDP-glucose (R00289, EC 2.7.7.9). Catalysed by UTP--glucose-1-phosphate uridylyltransferase: DSCO28_39770.
- D-Glucose 1-phosphate <=> alpha-D-Glucose 6-phosphate (R00959, EC 5.4.2.2). Catalysed by phosphoglucomutase: pgm (DSCO28_22690), pmm (DSCO28_53890).
